Organism: Quercus lobata
Source: MapMan bin assignment (PLAZA 5.0)

Genes assigned to this bin (2):
- LOC115988427 (internal alternative NAD(P)H-ubiquinone oxidoreductase A1, mitochondrial-like)
- LOC115989710 (internal alternative NAD(P)H-ubiquinone oxidoreductase A1, mitochondrial-like)

MapMan bin: Cellular respiration > oxidative phosphorylation > alternative NAD(P)H dehydrogenase activities > type-II NAD(P)H dehydrogenase activities > NAD(P)H dehydrogenase (NDA)
Identifier: 2.4.2.1.1
Parent bin: Cellular respiration > oxidative phosphorylation > alternative NAD(P)H dehydrogenase activities > type-II NAD(P)H dehydrogenase activities
